One subsystem of Glutamicibacter_sp__S15_bc15__testmultiplegenomes_RAST_fbamodel_SEED_model (TheMEMOLab/SalmonMicrobialGenomeAtlas_SMGA), a genome-scale metabolic model of Glutamicibacter sp.: 20 reactions and 22 genes.
The model file names no subsystems; reactions are grouped by the subsystem or pathway that their identifiers have in BiGG, VMH, KEGG or MetaCyc, so a group may be only a fragment of its pathway.

1. L arogenate NADP plus oxidoreductase, EC 1.3.1.78, 1.3.1.79
   NADP + Pretyrosine => NADPH + CO2 + L-Tyrosine  (cytosol_0)
   Genes: Glutamicibacter_sp._S15_bc15__testmultiplegenomes.RAST.CDS.1843

2. ATP:shikimate 3-phosphotransferase, EC 2.7.1.71
   ATP + Shikimate => ADP + H+ + 3-phosphoshikimate  (cytosol_0)
   Genes: Glutamicibacter_sp._S15_bc15__testmultiplegenomes.RAST.CDS.2488

3. Phosphoenolpyruvate 3 phosphoshikimate 5 O 1 carboxyvinyl transferase, EC 2.5.1.19
   Phosphoenolpyruvate + 3-phosphoshikimate <=> Phosphate + 5-O--1-Carboxyvinyl-3-phosphoshikimate  (cytosol_0)
   Genes: Glutamicibacter_sp._S15_bc15__testmultiplegenomes.RAST.CDS.1894

4. 5 O 1 Carboxyvinyl 3 phosphoshikimate phosphate lyase chorismate forming, EC 4.2.3.5
   5-O--1-Carboxyvinyl-3-phosphoshikimate => Phosphate + Chorismate  (cytosol_0)
   Genes: Glutamicibacter_sp._S15_bc15__testmultiplegenomes.RAST.CDS.2489

5. Chorismate pyruvate-lyase (amino-accepting), EC 4.1.3.27
   L-Glutamine + Chorismate => Pyruvate + L-Glutamate + H+ + Anthranilate  (cytosol_0)
   Genes: Glutamicibacter_sp._S15_bc15__testmultiplegenomes.RAST.CDS.533 and Glutamicibacter_sp._S15_bc15__testmultiplegenomes.RAST.CDS.2835

6. N 5 Phospho D ribosylanthranilate pyrophosphate phosphoribosyl transferase, EC 2.4.2.18
   Anthranilate + PRPP => PPi + H+ + N-5-phosphoribosyl-anthranilate  (cytosol_0)
   Genes: Glutamicibacter_sp._S15_bc15__testmultiplegenomes.RAST.CDS.2418

7. N-(5-Phospho-beta-D-ribosyl)anthranilate ketol-isomerase, EC 5.3.1.24
   N-5-phosphoribosyl-anthranilate <=> 1-(2-carboxyphenylamino)-1-deoxyribulose 5-phosphate  (cytosol_0)
   Genes: Glutamicibacter_sp._S15_bc15__testmultiplegenomes.RAST.CDS.3581

8. 1 2 Carboxyphenylamino 1 deoxy D ribulose 5 phosphate carboxy lyasecyclizing, EC 4.1.1.48
   H+ + 1-(2-carboxyphenylamino)-1-deoxyribulose 5-phosphate => H2O + CO2 + Indoleglycerol phosphate  (cytosol_0)
   Genes: Glutamicibacter_sp._S15_bc15__testmultiplegenomes.RAST.CDS.2832

9. 1S 2R 1 C indol 3 ylglycerol 3 phosphate D glyceraldehyde 3 phosphate lyase, EC 4.1.2.8, 4.2.1.20
   Indoleglycerol phosphate <=> Glyceraldehyde3-phosphate + indol  (cytosol_0)
   Genes: Glutamicibacter_sp._S15_bc15__testmultiplegenomes.RAST.CDS.2829 and (Glutamicibacter_sp._S15_bc15__testmultiplegenomes.RAST.CDS.2831 or Glutamicibacter_sp._S15_bc15__testmultiplegenomes.RAST.CDS.2830)

10. L serine hydro lyase adding indole L tryptophan forming, EC 4.2.1.122, 4.2.1.20
   L-Serine + indol => H2O + L-Tryptophan  (cytosol_0)
   Genes: (Glutamicibacter_sp._S15_bc15__testmultiplegenomes.RAST.CDS.2830 or Glutamicibacter_sp._S15_bc15__testmultiplegenomes.RAST.CDS.2831) and Glutamicibacter_sp._S15_bc15__testmultiplegenomes.RAST.CDS.2829

11. Chorismate pyruvatemutase, EC 5.4.99.5
   Chorismate => Prephenate  (cytosol_0)
   Genes: Glutamicibacter_sp._S15_bc15__testmultiplegenomes.RAST.CDS.2987 or (Glutamicibacter_sp._S15_bc15__testmultiplegenomes.RAST.CDS.1685 or Glutamicibacter_sp._S15_bc15__testmultiplegenomes.RAST.CDS.574 or Glutamicibacter_sp._S15_bc15__testmultiplegenomes.RAST.CDS.575 or Glutamicibacter_sp._S15_bc15__testmultiplegenomes.RAST.CDS.66)

12. Prephenate:NAD+ oxidoreductase(decarboxylating), EC 1.3.1.12
   NAD + Prephenate => NADH + CO2 + p-hydroxyphenylpyruvate  (cytosol_0)
   Genes: Glutamicibacter_sp._S15_bc15__testmultiplegenomes.RAST.CDS.1894

13. prephenate hydro lyase decarboxylating phenylpyruvate forming, EC 4.2.1.51, 4.2.1.91
   H+ + Prephenate => H2O + CO2 + Phenylpyruvate  (cytosol_0)
   Genes: Glutamicibacter_sp._S15_bc15__testmultiplegenomes.RAST.CDS.2987 or (Glutamicibacter_sp._S15_bc15__testmultiplegenomes.RAST.CDS.575 or Glutamicibacter_sp._S15_bc15__testmultiplegenomes.RAST.CDS.66 or Glutamicibacter_sp._S15_bc15__testmultiplegenomes.RAST.CDS.574 or Glutamicibacter_sp._S15_bc15__testmultiplegenomes.RAST.CDS.1685)

14. chorismate pyruvate lyase amino accepting anthranilate forming, EC 4.1.3.27
   NH3 + Chorismate => H2O + Pyruvate + H+ + Anthranilate  (cytosol_0)
   Genes: Glutamicibacter_sp._S15_bc15__testmultiplegenomes.RAST.CDS.533 and Glutamicibacter_sp._S15_bc15__testmultiplegenomes.RAST.CDS.2835

15. Shikimate NADP plus 3 oxidoreductase, EC 1.1.1.25, 1.1.1.282
   NADP + Shikimate <=> NADPH + H+ + 3-Dehydroshikimate  (cytosol_0)
   Genes: Glutamicibacter_sp._S15_bc15__testmultiplegenomes.RAST.CDS.2490 or Glutamicibacter_sp._S15_bc15__testmultiplegenomes.RAST.CDS.3491

16. L arogenate hydro lyase decarboxylating L phenylalanine forming, EC 4.2.1.51, 4.2.1.91
   H+ + Pretyrosine => H2O + CO2 + L-Phenylalanine  (cytosol_0)
   Genes: Glutamicibacter_sp._S15_bc15__testmultiplegenomes.RAST.CDS.66

17. Phosphoenolpyruvate D erythrose 4 phosphate C 1 carboxyvinyltransferase phosphate hydrolysing 2 carboxy 2 oxoethyl forming, EC 2.5.1.54, 4.1.2.15
   H2O + Phosphoenolpyruvate + D-Erythrose4-phosphate => Phosphate + DAHP  (cytosol_0)
   Genes: Glutamicibacter_sp._S15_bc15__testmultiplegenomes.RAST.CDS.1867

18. 2 Dehydro 3 deoxy D arabino heptonate 7 phosphate phosphate lyase cyclyzing, EC 4.2.3.4
   DAHP => Phosphate + 5-Dehydroquinate  (cytosol_0)
   Genes: Glutamicibacter_sp._S15_bc15__testmultiplegenomes.RAST.CDS.2487

19. 3-Dehydroquinate hydro-lyase, EC 4.2.1.10
   5-Dehydroquinate => H2O + 3-Dehydroshikimate  (cytosol_0)
   Genes: Glutamicibacter_sp._S15_bc15__testmultiplegenomes.RAST.CDS.3390

20. L-arogenate:NAD+ oxidoreductase, EC 1.3.1.43, 1.3.1.79
   NAD + Pretyrosine => NADH + CO2 + L-Tyrosine  (cytosol_0)
   Genes: Glutamicibacter_sp._S15_bc15__testmultiplegenomes.RAST.CDS.1843

Subsystem: Phenylalanine, tyrosine and tryptophan biosynthesis